Tetrahydrofolate interconversion in Arthrobacter crystallopoietes BAB-32

Class: One-carbon metabolism. Proteins placed by automatic annotation (unreviewed entries).

Member: glycine hydroxymethyltransferase (EC 2.1.2.1). Genes: glyA (D477_008758, N1UW17), glyA (D477_020448, N1UX22), glyA (D477_008148, N1V3Y4)
  (6R)-5,10-methylene-5,6,7,8-tetrahydrofolate + glycine + H2O = (6S)-5,6,7,8-tetrahydrofolate + L-serine [RHEA:15481]
Member: methylenetetrahydrofolate reductase (NADH) (EC 1.5.1.54); methylenetetrahydrofolate reductase [NAD(P)H] (EC 1.5.1.20). Genes: D477_020423 (N1UX45)
  (6S)-5-methyl-5,6,7,8-tetrahydrofolate + NAD(+) = (6R)-5,10-methylene-5,6,7,8-tetrahydrofolate + NADH + H(+) [RHEA:19821]
Member: formate--tetrahydrofolate ligase (EC 6.3.4.3). Genes: fhs (D477_009780, N1V331)
  (6S)-5,6,7,8-tetrahydrofolate + formate + ATP = (6R)-10-formyltetrahydrofolate + ADP + phosphate [RHEA:20221]
Member: methylenetetrahydrofolate dehydrogenase (NADP(+)) (EC 1.5.1.5); methenyltetrahydrofolate cyclohydrolase (EC 3.5.4.9). Genes: folD (D477_020443, N1UPQ7)
  (6R)-5,10-methylene-5,6,7,8-tetrahydrofolate + NADP(+) = (6R)-5,10-methenyltetrahydrofolate + NADPH [RHEA:22812]
  (6R)-5,10-methenyltetrahydrofolate + H2O = (6R)-10-formyltetrahydrofolate + H(+) [RHEA:23700]
